Path2Models BMID000000141097: Arginine and proline metabolism
Organism: Haloarcula marismortui (strain ATCC 43049 / DSM 3752 / JCM 8966 / VKM B-1809)
42 reactions and 95 genes.
The model assigns no subsystems; reactions are grouped by the KEGG pathway of their KEGG reaction, so a group may be only a fragment of its pathway. Arrows are two-way because the pipeline did not curate directions.

reaction | equation | compartment | EC | gene rule | PMID
2-(Nomega-L-arginino)succinate arginine-lyase (fumarate-forming) | L-argininium(1+) + fumarate(2-) ⇌ (N(omega)-L-arginino)succinate(1-) | intracellular | 4.3.2.1 | argH [rrnAC2681] or MetaCyc_GJDH_2413_MONOMER | -
L-Citrulline:L-aspartate ligase (AMP-forming) | H(+) + diphosphate(3-) + AMP + (N(omega)-L-arginino)succinate(1-) ⇌ L-citrulline zwitterion + ATP + L-aspartate(1-) | intracellular | 6.3.4.5 | RR_RS15980 [rrnAC2683] or MetaCyc_GJDH_2414_MONOMER | -
Carbamoyl-phosphate:L-ornithine carbamoyltransferase | H(+) + L-citrulline zwitterion + phosphate ⇌ L-ornithinium(1+) + carbamoyl phosphate(2-) | intracellular | 2.1.3.3 | argF [rrnAC2672] or MetaCyc_GJDH_2406_MONOMER | -
L-Arginine amidinohydrolase | H2O + L-argininium(1+) ⇌ L-ornithinium(1+) + urea | intracellular | 3.5.3.1 | rocF [rrnAC0383] or rocF [rrnAC0453] or MetaCyc_GJDH_344_MONOMER or MetaCyc_GJDH_403_MONOMER | -
N2-Acetyl-L-ornithine amidohydrolase | H2O + N(2)-acetyl-L-ornithine zwitterion ⇌ L-ornithinium(1+) + acetate | intracellular | 3.5.1.14, 3.5.1.16 | RR_RS13325 [rrnAC2095] or MetaCyc_GJDH_177_MONOMER or MetaCyc_GJDH_1891_MONOMER | -
L-ornithine carboxy-lyase (putrescine-forming) | H(+) + L-ornithinium(1+) ⇌ putrescine + CO(2) | intracellular | 4.1.1.17 | lysA [rrnAC0198] or MetaCyc_GJDH_178_MONOMER | -
Urea amidohydrolase | 2 H(+) + urea + H2O ⇌ CO(2) + 2 NH4(+) | intracellular | 3.5.1.5 | RR_RS02820 [pNG7123] or ureC [pNG7124] or RR_RS02830 [pNG7125] or MetaCyc_GJDH_3301_MONOMER or MetaCyc_GJDH_3302_MONOMER or MetaCyc_GJDH_3303_MONOMER or MetaCyc_GJDH_3307_MONOMER or MetaCyc_GJDH_3417_MONOMER | -
L-arginine carboxy-lyase (agmatine-forming) | H(+) + L-argininium(1+) ⇌ CO(2) + agmatinium(2+) | intracellular | 4.1.1.19 | RR_RS18205 [rrnAC3199] or MetaCyc_GJDH_2872_MONOMER | -
Agmatine amidinohydrolase | H2O + agmatinium(2+) ⇌ urea + putrescine | intracellular | 3.5.3.11 | RR_RS02575 [pNG7067] or speB [rrnAC1927] or MetaCyc_GJDH_1742_MONOMER or MetaCyc_GJDH_3252_MONOMER | -
S-adenosylmethioninamine:putrescine 3-aminopropyltransferase | H(+) + spermidine(3+) + 5'-S-methyl-5'-thioadenosine ⇌ putrescine + S-adenosylmethioninaminium | intracellular | 2.5.1.16 | RR_RS20060 [rrnB0070] or MetaCyc_GJDH_3616_MONOMER | -
S-adenosylmethioninamine:spermidine 3-aminopropyltransferase | H(+) + 5'-S-methyl-5'-thioadenosine + spermine(4+) ⇌ spermidine(3+) + S-adenosylmethioninaminium | intracellular | 2.5.1.16, 2.5.1.22 | RR_RS20060 [rrnB0070] | -
S-adenosyl-L-methionine carboxy-lyase [(5-deoxy-5-adenosyl)(3-aminopropyl)methylsulfonium-forming] | H(+) + S-adenosyl-L-methionine ⇌ CO(2) + S-adenosylmethioninaminium | intracellular | 4.1.1.50 | - | -
Carbon-dioxide:ammonia ligase (ADP-forming,carbamate-phosphorylating) | 3 H(+) + carbamoyl phosphate(2-) + 2 ADP + phosphate ⇌ CO(2) + NH4(+) + H2O + 2 ATP | intracellular | 6.3.4.16 | MetaCyc_GJDH_3774_MONOMER or MetaCyc_GJDH_2_MONOMER | -
ATP:carbamate phosphotransferase | 2 H(+) + carbamoyl phosphate(2-) + ADP ⇌ CO(2) + NH4(+) + ATP | intracellular | 2.7.2.2 | - | -
L-glutamate:NAD+ oxidoreductase (deaminating) | H2O + NAD(+) + L-glutamate ⇌ H(+) + NADH(2-) + NH4(+) + 2-oxoglutarate | intracellular | 1.4.1.2, 1.4.1.3, 1.4.1.4 | gdhB [pNG7157] or gdhB [rrnAC0384] or RR_RS07425 [rrnAC0775] or gltB [rrnAC0169] or RR_RS10375 [rrnAC1434] or RR_RS19525 [rrnAC3495] or RR_RS20600 [rrnB0206] | -
L-Glutamate:NADP+ oxidoreductase (deaminating) | H2O + NADP(+) + L-glutamate ⇌ H(+) + NH4(+) + 2-oxoglutarate + NADPH | intracellular | 1.4.1.13, 1.4.1.2, 1.4.1.3, 1.4.1.4 | gdhB [pNG7157] or gdhB [rrnAC0384] or RR_RS07425 [rrnAC0775] or gltB [rrnAC0169] or RR_RS10375 [rrnAC1434] or RR_RS19525 [rrnAC3495] or RR_RS20600 [rrnB0206] or MetaCyc_GJDH_154_MONOMER or MetaCyc_GJDH_345_MONOMER or MetaCyc_GJDH_688_MONOMER or MetaCyc_GJDH_3332_MONOMER | -
N2-Acetyl-L-ornithine:2-oxoglutarate aminotransferase | 2-oxoglutarate + N(2)-acetyl-L-ornithine zwitterion ⇌ 2-acetamido-5-oxopentanoate + L-glutamate | intracellular | 2.6.1.11 | RR_RS15950 [rrnAC2675] or MetaCyc_GJDH_2408_MONOMER | -
N-acetyl-L-glutamate-5-semialdehyde:NADP+ 5-oxidoreductase (phosphrylating) | H(+) + N-acetyl-L-gamma-glutamyl phosphate(3-) + NADPH ⇌ 2-acetamido-5-oxopentanoate + NADP(+) + phosphate | intracellular | 1.2.1.38 | argC [rrnAC2678] or MetaCyc_GJDH_2410_MONOMER | -
4-Aminobutyraldehyde:NAD+ oxidoreductase | H2O + 4-ammoniobutanal + NADP(+) ⇌ 2 H(+) + 4-aminobutanoate + NADPH | intracellular | 1.2.1.3 | RR_RS03855 [pNG7352] or RR_RS04910 [rrnAC0201] or RR_RS12780 [rrnAC1973] or RR_RS15055 [rrnAC2473] or RR_RS15765 [rrnAC2631] or xacF [rrnAC3036] or RR_RS20150 [rrnB0092] or RR_RS20170 [rrnB0095] or RR_RS20750 [rrnB0246] | -
4-aminobutanal:NAD+ 1-oxidoreductase | H2O + 4-ammoniobutanal + NAD(+) ⇌ 2 H(+) + NADH(2-) + 4-aminobutanoate | intracellular | 1.2.1.-, 1.2.1.19, 1.2.1.3 | RR_RS03855 [pNG7352] or RR_RS04910 [rrnAC0201] or RR_RS12780 [rrnAC1973] or RR_RS15055 [rrnAC2473] or RR_RS15765 [rrnAC2631] or xacF [rrnAC3036] or RR_RS20150 [rrnB0092] or RR_RS20170 [rrnB0095] or RR_RS20750 [rrnB0246] | -
L-erythro-4-Hydroxyglutamate:NAD+ oxidoreductase | H2O + L-4-hydroxyglutamate semialdehyde + NAD(+) ⇌ 2 H(+) + NADH(2-) + 4-hydroxy-L-glutamate(1-) | intracellular | 1.5.1.12, 1.5.99.8 | RR_RS15045 [rrnAC2471] | -
L-erythro-4-hydroxyglutamate:2-oxoglutarate aminotransferase | 2-oxoglutarate + 4-hydroxy-L-glutamate(1-) ⇌ L-glutamate + D-4-hydroxy-2-oxoglutarate | intracellular | 2.6.1.1, 2.6.1.23 | RR_RS10375 [rrnAC1434] or RR_RS19525 [rrnAC3495] or RR_RS20600 [rrnB0206] | -
D-4-Hydroxy-2-oxoglutarate glyoxylate-lyase | pyruvate + glyoxylate ⇌ D-4-hydroxy-2-oxoglutarate | intracellular | 4.1.1.3, 4.1.2.14, 4.1.3.16 | rrnAC3121 | -
D-Aspartate:2-oxoglutarate aminotransferase | 4-hydroxy-L-glutamate(1-) + oxaloacetate ⇌ D-4-hydroxy-2-oxoglutarate + D-aspartate(1-) | intracellular | 2.6.1.21 | RR_RS10375 [rrnAC1434] or RR_RS19525 [rrnAC3495] or RR_RS20600 [rrnB0206] | -
L-Glutamate:ammonia ligase (ADP-forming) | H(+) + L-glutamine zwitterion + ADP + phosphate ⇌ NH4(+) + ATP + L-glutamate | intracellular | 6.3.1.2 | glnA [rrnAC2780] or MetaCyc_GJDH_2499_MONOMER | -
L-Glutamine amidohydrolase | H2O + L-glutamine zwitterion ⇌ NH4(+) + L-glutamate | intracellular | 1.4.1.13, 1.4.7.1, 3.5.1.2, 3.5.1.38, 4.3.3.6, 6.3.5.4, 6.3.5.5 | glnA [rrnAC2780] or MetaCyc_GJDH_3774_MONOMER or MetaCyc_GJDH_1577_MONOMER or MetaCyc_GJDH_154_MONOMER or MetaCyc_GJDH_1224_MONOMER or MetaCyc_GJDH_3021_MONOMER or MetaCyc_GJDH_3024_MONOMER | -
N2-Acetyl-L-ornithine:L-glutamate N-acetyltransferase | L-ornithinium(1+) + N-acetyl-L-glutamate(2-) ⇌ N(2)-acetyl-L-ornithine zwitterion + L-glutamate | intracellular | 2.3.1.35 | RR_RS13325 [rrnAC2095] | -
(S)-1-pyrroline-5-carboxylate:NAD+ oxidoreductase | 2 H2O + (S)-1-pyrroline-5-carboxylate + NAD(+) ⇌ H(+) + NADH(2-) + L-glutamate | intracellular | 1.5.1.-, 1.5.1.12 | - | -
acetyl-CoA:L-glutamate N-acetyltransferase | H(+) + CoA + N-acetyl-L-glutamate(2-) ⇌ acetyl-CoA(4-) + L-glutamate | intracellular | 2.1.4.1, 2.3.1.1 | MetaCyc_GJDH_2413_MONOMER | -
N4-Acetylaminobutanal:NAD+ oxidoreductase | 2 H(+) + NADH(2-) + 4-acetamidobutanoate ⇌ 4-acetamidobutanal + H2O + NAD(+) | intracellular | 1.2.1.3 | RR_RS03855 [pNG7352] or RR_RS04910 [rrnAC0201] or RR_RS12780 [rrnAC1973] or RR_RS15055 [rrnAC2473] or RR_RS15765 [rrnAC2631] or xacF [rrnAC3036] or RR_RS20150 [rrnB0092] or RR_RS20170 [rrnB0095] or RR_RS20750 [rrnB0246] or MetaCyc_GJDH_2728_MONOMER or MetaCyc_GJDH_3634_MONOMER or MetaCyc_GJDH_3637_MONOMER or MetaCyc_GJDH_3761_MONOMER or MetaCyc_GJDH_181_MONOMER or MetaCyc_GJDH_1783_MONOMER or MetaCyc_GJDH_2232_MONOMER or MetaCyc_GJDH_2372_MONOMER or MetaCyc_GJDH_3513_MONOMER | -
L-Proline:NAD+ 5-oxidoreductase | H(+) + H(+) + NADH(2-) + (S)-1-pyrroline-5-carboxylate ⇌ L-proline + NAD(+) | intracellular | 1.5.1.2, 1.5.99.8 | RR_RS15045 [rrnAC2471] | -
N-succinyl-L-glutamate 5-semialdehyde:NAD+ oxidoreductase | 2 H(+) + NADH(2-) + N-(3-carboxylatopropanoyl)-L-glutamate(3-) ⇌ N-succinyl-L-glutamic 5-semialdehyde(2-) + H2O + NAD(+) | intracellular | 1.2.1.71 | MetaCyc_GJDH_2728_MONOMER | -
L-proline:(acceptor) oxidoreductase | H(+) + AH2 + (S)-1-pyrroline-5-carboxylate ⇌ L-proline + an oxidized electron acceptor | intracellular | 1.5.99.8 | RR_RS15045 [rrnAC2471] or MetaCyc_GJDH_2230_MONOMER | -
proline racemase | D-proline zwitterion ⇌ L-proline | intracellular | 5.1.1.4 | RR_RS15040 [rrnAC2470] or MetaCyc_GJDH_2229_MONOMER | -
L-ornithine ammonia-lyase (cyclizing; L-proline-forming) | L-ornithinium(1+) ⇌ L-proline + NH4(+) | intracellular | 4.3.1.12 | RR_RS04190 [rrnAC0038] or RR_RS05040 [rrnAC0227] or RR_RS17055 [rrnAC2941] or MetaCyc_GJDH_34_MONOMER or MetaCyc_GJDH_205_MONOMER or MetaCyc_GJDH_2637_MONOMER | -
4-Guanidinobutanamide amidohydrolase | H2O + 4-guanidiniumylbutanamide(1+) ⇌ 4-guanidinobutanoic acid zwitterion + NH4(+) | intracellular | 3.5.1.4 | RR_RS20245 [rrnB0113] or MetaCyc_GJDH_1890_MONOMER or MetaCyc_GJDH_3653_MONOMER | -
L-Proline:NADP+ 5-oxidoreductase | 2 H(+) + (S)-1-pyrroline-5-carboxylate + NADPH ⇌ L-proline + NADP(+) | intracellular | 1.5.1.2 | RR_RS15045 [rrnAC2471] | -
N-acetyl-L-citrulline amidohydrolase | H2O + N-acetyl-L-citrullinate ⇌ L-citrulline zwitterion + acetate | intracellular | 3.5.1.16, 3.5.1.- | RR_RS13325 [rrnAC2095] or MetaCyc_GJDH_177_MONOMER or MetaCyc_GJDH_1891_MONOMER | -
ATP:N-acetyl-L-glutamate 5-phosphotransferase | ATP + N-acetyl-L-glutamate(2-) ⇌ N-acetyl-L-gamma-glutamyl phosphate(3-) + ADP | intracellular | 2.7.2.8 | RR_RS15955 [rrnAC2676] or MetaCyc_GJDH_73_MONOMER or MetaCyc_GJDH_2409_MONOMER | -
N-Methylimidazolidine-2,4-dione amidohydrolase (ATP-hydrolysing) | 2 H(+) + N-carbamoylsarcosinate + ADP + phosphate ⇌ N-methylhydantoin + 2 H2O + ATP | intracellular | 3.5.2.14 | RR_RS02995 [pNG7164] or RR_RS03000 [pNG7165] | -
Creatinine amidohydrolase | creatinine + H2O ⇌ creatine zwitterion | intracellular | 3.5.2.10 | RR_RS02695 [pNG7096] or RR_RS03810 [pNG7341] or RR_RS05020 [rrnAC0223] or MetaCyc_GJDH_201_MONOMER or MetaCyc_GJDH_3276_MONOMER or MetaCyc_GJDH_3502_MONOMER | -
R03314 | H(+) + H2O + (S)-1-pyrroline-5-carboxylate ⇌ L-glutamic 5-semialdehyde zwitterion | intracellular | - | - | -

Genes: RR_RS02820, ureC, RR_RS02830, MetaCyc_GJDH_3301_MONOMER, MetaCyc_GJDH_3302_MONOMER, MetaCyc_GJDH_3303_MONOMER, MetaCyc_GJDH_3307_MONOMER, MetaCyc_GJDH_3417_MONOMER, RR_RS15980, MetaCyc_GJDH_2414_MONOMER, argH, MetaCyc_GJDH_2413_MONOMER, gdhB, RR_RS07425, gltB, RR_RS10375, RR_RS19525, RR_RS20600, MetaCyc_GJDH_154_MONOMER, MetaCyc_GJDH_345_MONOMER, MetaCyc_GJDH_688_MONOMER, MetaCyc_GJDH_3332_MONOMER, glnA, MetaCyc_GJDH_2499_MONOMER, RR_RS20060, MetaCyc_GJDH_3616_MONOMER, argF, MetaCyc_GJDH_2406_MONOMER, rocF, MetaCyc_GJDH_344_MONOMER, MetaCyc_GJDH_403_MONOMER, RR_RS15955, MetaCyc_GJDH_73_MONOMER, MetaCyc_GJDH_2409_MONOMER, argC, MetaCyc_GJDH_2410_MONOMER, RR_RS15950, MetaCyc_GJDH_2408_MONOMER, RR_RS13325, MetaCyc_GJDH_177_MONOMER, MetaCyc_GJDH_1891_MONOMER, RR_RS15045, MetaCyc_GJDH_2230_MONOMER, RR_RS15040, MetaCyc_GJDH_2229_MONOMER, rrnAC3121, RR_RS02995, RR_RS03000, RR_RS20245, MetaCyc_GJDH_1890_MONOMER, MetaCyc_GJDH_3653_MONOMER, RR_RS18205, MetaCyc_GJDH_2872_MONOMER, RR_RS02575, speB, MetaCyc_GJDH_1742_MONOMER, MetaCyc_GJDH_3252_MONOMER, lysA, MetaCyc_GJDH_178_MONOMER, RR_RS03855, RR_RS04910, RR_RS12780, RR_RS15055, RR_RS15765, xacF, RR_RS20150, RR_RS20170, RR_RS20750, MetaCyc_GJDH_2728_MONOMER, MetaCyc_GJDH_3634_MONOMER, MetaCyc_GJDH_3637_MONOMER, MetaCyc_GJDH_3761_MONOMER, MetaCyc_GJDH_181_MONOMER, MetaCyc_GJDH_1783_MONOMER, MetaCyc_GJDH_2232_MONOMER, MetaCyc_GJDH_2372_MONOMER, MetaCyc_GJDH_3513_MONOMER, RR_RS04190, RR_RS05040, RR_RS17055, MetaCyc_GJDH_34_MONOMER, MetaCyc_GJDH_205_MONOMER, MetaCyc_GJDH_2637_MONOMER, RR_RS02695, RR_RS03810, RR_RS05020, MetaCyc_GJDH_201_MONOMER, MetaCyc_GJDH_3276_MONOMER, MetaCyc_GJDH_3502_MONOMER, MetaCyc_GJDH_3774_MONOMER, MetaCyc_GJDH_1577_MONOMER, MetaCyc_GJDH_1224_MONOMER, MetaCyc_GJDH_3021_MONOMER, MetaCyc_GJDH_3024_MONOMER, MetaCyc_GJDH_2_MONOMER